One subsystem of EMBL GEMs Ralstonia solanacearum GMI1000, a genome-scale metabolic model of Ralstonia solanacearum GMI1000: 13 reactions and 16 genes.
The model file names no subsystems; reactions are grouped by the subsystem or pathway that their identifiers have in BiGG, VMH, KEGG or MetaCyc, so a group may be only a fragment of its pathway.

reaction | equation | compartment | EC | gene rule | PMID
Oxoglutarate dehydrogenase (dihydrolipoamide S-succinyltransferase) | Coenzyme A + S Succinyldihydrolipoamide → Succinyl-CoA + Dihydrolipoamide | cytosol | 2.3.1.61 | WP_011001219.1 | -
Succinyl-CoA synthetase (ADP-forming) | ATP + Coenzyme A + Succinate ⇌ ADP + Phosphate + Succinyl-CoA | cytosol | 6.2.1.5 | WP_011000513.1 and WP_011000514.1 | -
Fumarase | Fumarate + H2O ⇌ L-Malate | cytosol | 4.2.1.2 | WP_011001892.1 or WP_011004561.1 | -
Malate dehydrogenase | L-Malate + Nicotinamide adenine dinucleotide ⇌ H+ + Nicotinamide adenine dinucleotide - reduced + Oxaloacetate | cytosol | 1.1.1.37 | WP_011001933.1 | -
Citrate synthase | Acetyl-CoA + H2O + Oxaloacetate → Citrate + Coenzyme A + H+ | cytosol | 2.3.3.3 | WP_011001927.1 | -
Aconitase | Citrate ⇌ Isocitrate | cytosol | 4.2.1.3 | WP_011001938.1 or WP_011003644.1 | -
Aconitase (half-reaction B, Isocitrate hydro-lyase) | Cis-Aconitate + H2O ⇌ Isocitrate | cytosol | 4.2.1.3 | WP_011001938.1 or WP_011003644.1 | -
Isocitrate dehydrogenase (NADP) | Isocitrate + Nicotinamide adenine dinucleotide phosphate ⇌ 2-Oxoglutarate + CO2 + Nicotinamide adenine dinucleotide phosphate - reduced | cytosol | 1.1.1.42 | WP_011002407.1 | -
2-Oxogluterate dehydrogenase | 2-Oxoglutarate + Coenzyme A + Nicotinamide adenine dinucleotide → CO2 + Nicotinamide adenine dinucleotide - reduced + Succinyl-CoA | cytosol | 2.3.1.61 | (WP_011001218.1 and WP_011001219.1 and WP_011001220.1) or (WP_011001218.1 and WP_011001219.1 and WP_011001545.1) | -
Aconitase (half-reaction A, Citrate hydro-lyase) | Citrate ⇌ Cis-Aconitate + H2O | cytosol | 4.2.1.3 | WP_011001938.1 or WP_011003644.1 | -
Citrate lyase | Citrate → Acetate + Oxaloacetate | cytosol | 4.1.3.6 | WP_020832245.1 | -
Malate dehydrogenase (ubiquinone 8 as acceptor) | L-Malate + Ubiquinone-8 → Oxaloacetate + Ubiquinol-8 | cytosol | - | WP_011004112.1 | -
Succinate dehydrogenase | Flavin adenine dinucleotide reduced + Fumarate → Flavin adenine dinucleotide oxidized + Succinate | cytosol | 1.3.5.1 | WP_011003452.1 | -

Genes: WP_011001938.1, WP_011003644.1, WP_011001219.1, WP_011001218.1, WP_011001220.1, WP_011001545.1, WP_020832245.1, WP_011001927.1, WP_011001892.1, WP_011004561.1, WP_011002407.1, WP_011001933.1, WP_011004112.1, WP_011003452.1, WP_011000513.1, WP_011000514.1

Subsystem: Citric Acid Cycle